# Porphyrin metabolism - Xanthomonas bundabergensis
KEGG pathway xbn00860
Organism: Xanthomonas bundabergensis (Prokaryotes > Bacteria > other Gammaproteobacteria > Xanthomonas)
The steps and any description are KEGG's general ones. This genome's genes are matched to them by orthology.
Only part of this genome's gene assignments is listed here.
Class: Metabolism > Metabolism of cofactors and vitamins

Heme biosynthesis, plants and bacteria, glutamate => heme (module M00121, complete in this genome)
(1) L-Glutamate => L-Glutamyl-tRNA(Glu). tRNA(Glu) + L-Glutamate + ATP <=> L-Glutamyl-tRNA(Glu) + Diphosphate + AMP (R05578, EC 6.1.1.17). Catalysed by glutamyl-tRNA synthetase: gltX (AB3X10_07825).
(2) L-Glutamyl-tRNA(Glu) => (S)-4-Amino-5-oxopentanoate. L-Glutamyl-tRNA(Glu) + NADPH + H+ <=> (S)-4-Amino-5-oxopentanoate + tRNA(Glu) + NADP+ (R04109, EC 1.2.1.70). Catalysed by glutamyl-tRNA reductase: hemA (AB3X10_17830).
(3) (S)-4-Amino-5-oxopentanoate => 5-Aminolevulinate. Reaction R02272.
(4) 5-Aminolevulinate => Porphobilinogen. 2 5-Aminolevulinate <=> Porphobilinogen + 2 H2O (R00036, EC 4.2.1.24). Catalysed by porphobilinogen synthase: hemB (AB3X10_01830).
(5) Porphobilinogen => Hydroxymethylbilane. 4 Porphobilinogen + H2O <=> Hydroxymethylbilane + 4 Ammonia (R00084, EC 2.5.1.61). Catalysed by hydroxymethylbilane synthase: hemC (AB3X10_03655).
(6) Hydroxymethylbilane => Uroporphyrinogen III. Reaction R03165.
(7) Uroporphyrinogen III => Coproporphyrinogen III. Uroporphyrinogen III <=> Coproporphyrinogen III + 4 CO2 (R03197, EC 4.1.1.37). Catalysed by uroporphyrinogen decarboxylase: hemE (AB3X10_06880).
(8) Coproporphyrinogen III => Protoporphyrinogen IX. Coproporphyrinogen III + Oxygen <=> Protoporphyrinogen IX + 2 CO2 + 2 H2O (R03220, EC 1.3.3.3). Catalysed by coproporphyrinogen III oxidase: hemF (AB3X10_22170). Alternatively: Coproporphyrinogen III + 2 S-Adenosyl-L-methionine <=> Protoporphyrinogen IX + 2 CO2 + 2 L-Methionine + 2 5'-Deoxyadenosine (R06895, EC 1.3.98.3). Catalysed by oxygen-independent coproporphyrinogen III oxidase: hemN (AB3X10_13560).
(9) Protoporphyrinogen IX => Protoporphyrin. Reaction R03222 or R09489 or R12605.
(10) Protoporphyrin => Heme. Protoporphyrin + Fe2+ <=> Heme + 2 H+ (R00310, EC 4.98.1.1). Catalysed by protoporphyrin/coproporphyrin ferrochelatase: hemH (AB3X10_23000).

Siroheme biosynthesis, glutamyl-tRNA => siroheme (module M00846, partly present)
(1) L-Glutamyl-tRNA(Glu) => (S)-4-Amino-5-oxopentanoate. Reaction R04109 (hemA), as in step 2 of module M00121.
(2) (S)-4-Amino-5-oxopentanoate => 5-Aminolevulinate. Reaction R02272.
(3) 5-Aminolevulinate => Porphobilinogen. Reaction R00036 (hemB), as in step 4 of module M00121.
(4) Porphobilinogen => Hydroxymethylbilane. Reaction R00084 (hemC), as in step 5 of module M00121.
(5) Hydroxymethylbilane => Uroporphyrinogen III. Reaction R03165.
(6) Uroporphyrinogen III => Precorrin 2. 2 S-Adenosyl-L-methionine + Uroporphyrinogen III <=> 2 S-Adenosyl-L-homocysteine + Precorrin 2 (R03194, EC 2.1.1.107). Catalysed by uroporphyrin-III C-methyltransferase / precorrin-2 dehydrogenase / sirohydrochlorin ferrochelatase: cobA (AB3X10_05495); uroporphyrin-III C-methyltransferase: cobA (AB3X10_03585).
(7) Precorrin 2 => Sirohydrochlorin. Precorrin 2 + NAD+ <=> Sirohydrochlorin + NADH + H+ (R03947, EC 1.3.1.76). Catalysed by uroporphyrin-III C-methyltransferase / precorrin-2 dehydrogenase / sirohydrochlorin ferrochelatase: cobA.
(8) Sirohydrochlorin => Siroheme. Siroheme + 2 H+ <=> Fe2+ + Sirohydrochlorin (R02864, EC 4.99.1.4). Catalysed by uroporphyrin-III C-methyltransferase / precorrin-2 dehydrogenase / sirohydrochlorin ferrochelatase: cobA.

Further reactions
Coproporphyrin III => Fe-coproporphyrin III. Fe-coproporphyrin III + 2 H+ <=> Coproporphyrin III + Fe2+ (R11329, EC 4.99.1.9). Catalysed by protoporphyrin/coproporphyrin ferrochelatase: hemH.
Uroporphyrinogen I => Coproporphyrinogen I. Uroporphyrinogen I <=> Coproporphyrinogen I + 4 CO2 (R04972, EC 4.1.1.37). Catalysed by uroporphyrinogen decarboxylase: hemE.
Heme => Heme O. Heme + H2O + trans,trans-Farnesyl diphosphate <=> Heme O + Diphosphate (R07411, EC 2.5.1.141). Catalysed by heme o synthase: cyoE (AB3X10_02705).

Modules complete in this genome
Heme biosynthesis, plants and bacteria, glutamate => heme (M00121)
